Target: Tmt1b
Organism: Mus musculus (translated from human by orthology)
Evidence: text mining, prediction, high-throughput screens or automatic expansion of pathway diagrams; not curated as such by hand
Identifier: Q9DD20
Protein name: Thiol S-methyltransferase TMT1B

Text-mined or predicted regulation:
Transcription factors without a cited paper, each regulates transcription of Tmt1b: Ctcf [PAZAR, DoRothEA confidence D]; Ep300, Hdac2, Max, Nanog, Pou5f1, Sin3a, Taf7 [ENCODE-distal]; Hnf4a [ARACNe-GTEx, JASPAR, PAZAR, DoRothEA confidence B]; Pou2f1 [ReMap, DoRothEA confidence D]